# Chromatin organisation > nucleosome remodeling > SWR1 chromatin remodeling complex > SWR1/NuA4-complexes shared module > component ARP4

Organism: Cucumis sativus
Source: MapMan bin assignment (MapMan store resource 536)

Genes assigned to this bin (1):
- csav3_1g003700

Identifier: 12.4.4.7.1
Parent bin: Chromatin organisation > nucleosome remodeling > SWR1 chromatin remodeling complex > SWR1/NuA4-complexes shared module
